One subsystem of Path2Models BMID000000142794, a genome-scale metabolic model of butyrate-producing bacterium SS3/4: 3 reactions and 1 gene.
The model assigns no subsystems; reactions are grouped by the KEGG pathway of their KEGG reaction, so a group may be only a fragment of its pathway. Arrows are two-way because the pipeline did not curate directions.

- 3-methyl-2-oxobutanoate + L-glutamate <=> L-valine zwitterion + 2-oxoglutarate in the intracellular. L-Valine:2-oxoglutarate aminotransferase (EC 2.6.1.42, 2.6.1.6), encoded by CK3_18320. KEGG R01214.
- 2-oxoglutarate + L-isoleucine zwitterion <=> (S)-3-methyl-2-oxovalerate + L-glutamate in the intracellular. L-Isoleucine:2-oxoglutarate aminotransferase (EC 2.6.1.42, 2.6.1.67), encoded by CK3_18320. KEGG R02199.
- 4-methyl-2-oxopentanoate + L-glutamate <=> L-leucine zwitterion + 2-oxoglutarate in the intracellular. L-Leucine:2-oxoglutarate aminotransferase (EC 2.6.1.42, 2.6.1.6, 2.6.1.67), encoded by CK3_18320. KEGG R01090.

Subsystem: Glucosinolate biosynthesis